# Arginine biosynthesis - Stenotrophomonas oahuensis
KEGG pathway sou00220
Organism: Stenotrophomonas oahuensis (Prokaryotes > Bacteria > other Gammaproteobacteria > Stenotrophomonas)
The steps and any description are KEGG's general ones. This genome's genes are matched to them by orthology.
Class: Metabolism > Amino acid metabolism

Arginine biosynthesis, glutamate => acetylcitrulline => arginine (module M00845, complete in this genome):
1. L-Glutamate => N-Acetyl-L-glutamate. Acetyl-CoA + L-Glutamate <=> CoA + N-Acetyl-L-glutamate (R00259, EC 2.3.1.1). Catalysed by bifunctional N-acetylglutamate synthase/kinase: PDM29_00060.
2. N-Acetyl-L-glutamate => N-Acetyl-L-glutamate 5-phosphate. ATP + N-Acetyl-L-glutamate <=> ADP + N-Acetyl-L-glutamate 5-phosphate (R02649, EC 2.7.2.8). Catalysed by bifunctional N-acetylglutamate synthase/kinase: PDM29_00060.
3. N-Acetyl-L-glutamate 5-phosphate => N-Acetyl-L-glutamate 5-semialdehyde. N-Acetyl-L-glutamate 5-semialdehyde + Orthophosphate + NADP+ <=> N-Acetyl-L-glutamate 5-phosphate + NADPH + H+ (R03443, EC 1.2.1.38). Catalysed by N-acetyl-gamma-glutamyl-phosphate reductase: argC (PDM29_00055).
4. N-Acetyl-L-glutamate 5-semialdehyde => N-Acetylornithine. N-Acetylornithine + 2-Oxoglutarate <=> N-Acetyl-L-glutamate 5-semialdehyde + L-Glutamate (R02283, EC 2.6.1.11). Catalysed by acetylornithine/N-succinyldiaminopimelate aminotransferase: PDM29_03300.
5. N-Acetylornithine + Carbamoyl phosphate => N-Acetyl-L-citrulline. Carbamoyl phosphate + N-Acetylornithine <=> Orthophosphate + N-Acetyl-L-citrulline (R07245, EC 2.1.3.9). Catalysed by N-acetylornithine carbamoyltransferase: PDM29_00075.
6. N-Acetyl-L-citrulline => L-Citrulline. N-Acetyl-L-citrulline + H2O <=> Acetate + L-Citrulline (R09107, EC 3.5.1.16). Catalysed by acetylornithine deacetylase: PDM29_00065.
7. L-Citrulline + L-Aspartate => N-(L-Arginino)succinate. ATP + L-Citrulline + L-Aspartate <=> AMP + Diphosphate + N-(L-Arginino)succinate (R01954, EC 6.3.4.5). Catalysed by argininosuccinate synthase: PDM29_00070.
8. N-(L-Arginino)succinate => L-Arginine + Fumarate. N-(L-Arginino)succinate <=> Fumarate + L-Arginine (R01086, EC 4.3.2.1). Catalysed by argininosuccinate lyase: argH (PDM29_00050).

Ornithine-ammonia cycle (module M00978, partly present):
1. Ammonia => L-Glutamine. ATP + L-Glutamate + Ammonia <=> ADP + Orthophosphate + L-Glutamine (R00253, EC 6.3.1.2). Catalysed by glutamine synthetase: glnA (PDM29_07785), PDM29_14280.
2. L-Glutamine => Carbamoyl phosphate. 2 ATP + L-Glutamine + HCO3- + H2O <=> 2 ADP + Orthophosphate + L-Glutamate + Carbamoyl phosphate (R00575, EC 6.3.5.5). Catalysed by carbamoyl-phosphate synthase large subunit: carB (PDM29_16190); carbamoyl-phosphate synthase small subunit: carA (PDM29_16185).
3. Carbamoyl phosphate => L-Citrulline. Reaction R01398. No gene is listed for this step.
4. L-Citrulline => N-(L-Arginino)succinate. Reaction R01954 (PDM29_00070), as in step 7 of module M00845.
5. N-(L-Arginino)succinate => L-Arginine. Reaction R01086 (argH), as in step 8 of module M00845.
6. L-Arginine => CO2 + Ammonia. Reaction R13308. No gene is listed for this step.

Further reactions:
- N-Acetylornithine => L-Ornithine. N-Acetylornithine + H2O <=> Acetate + L-Ornithine (R00669, EC 3.5.1.16). Catalysed by acetylornithine deacetylase: PDM29_00065.
- L-Arginine => L-Ornithine + Urea. L-Arginine + H2O <=> L-Ornithine + Urea (R00551, EC 3.5.3.1). Catalysed by arginase: rocF (PDM29_08815).
- L-Glutamate <=> Ammonia. L-Glutamate + NAD+ + H2O <=> 2-Oxoglutarate + Ammonia + NADH + H+ (R00243, EC 1.4.1.2). Catalysed by glutamate dehydrogenase: PDM29_20140.
- L-Arginine <=> L-Citrulline. L-Arginine + H2O <=> L-Citrulline + Ammonia (R00552, EC 3.5.3.6). Catalysed by arginine deiminase: arcA (PDM29_16945).
- L-Glutamine => Ammonia. L-Glutamine + H2O <=> L-Glutamate + Ammonia (R00256, EC 6.3.5.5). Catalysed by carbamoyl-phosphate synthase large subunit: carB; carbamoyl-phosphate synthase small subunit: carA.
- 2-Oxoglutarate => L-Glutamate. L-Alanine + 2-Oxoglutarate <=> Pyruvate + L-Glutamate (R00258, EC 2.6.1.2). Catalysed by alanine-synthesizing transaminase: PDM29_03665.

Modules complete in this genome:
- Ornithine biosynthesis, glutamate => ornithine (M00028)
- Arginine biosynthesis, glutamate => acetylcitrulline => arginine (M00845)
